CTP biosynthesis via salvage pathway in Pyrrhoderma noxium

Class: Pyrimidine metabolism. Proteins placed by automatic annotation (unreviewed entries).

Sub-pathway: CTP from cytidine
Step 1 of 3: uridine/cytidine kinase (EC 2.7.1.48). Genes: PNOK_0788500 (A0A286U9L9)
  cytidine + ATP = CMP + ADP + H(+) [RHEA:24674]
  uridine + ATP = UMP + ADP + H(+) [RHEA:16825]
